Protein neddylation in Botrytis porri

Class: Protein modification. Proteins placed by automatic annotation (unreviewed entries).

Other members. Genes: BPOR_0144g00080 (A0A4Z1KW23), BPOR_0081g00040 (A0A4Z1KZY1)
